Organism: Paracoccus sphaerophysae. Proteins placed by automatic annotation (unreviewed entries).

Member: glucose-6-phosphate isomerase (EC 5.3.1.9). Genes: pgi (IC63_02325, A0A099FGI7)
  alpha-D-glucose 6-phosphate = beta-D-fructose 6-phosphate [RHEA:11816]
Member: triose-phosphate isomerase (EC 5.3.1.1). Genes: tpiA (IC63_08260, A0A099F9T6)
  D-glyceraldehyde 3-phosphate = dihydroxyacetone phosphate [RHEA:18585]
Member: phosphoenolpyruvate carboxykinase (ATP) (EC 4.1.1.49). Genes: pckA (IC63_02340, A0A099FGE2)
  oxaloacetate + ATP = phosphoenolpyruvate + ADP + CO2 [RHEA:18617]

Pathway: gluconeogenesis (carbohydrate biosynthesis) in Paracoccus sphaerophysae.
